# Purine metabolism - Paramagnetospirillum magneticum
KEGG pathway mag00230
Organism: Paramagnetospirillum magneticum (Prokaryotes > Bacteria > Alphaproteobacteria > Paramagnetospirillum)
Derived from the reference map by orthology, which does not show that the pathway is active here.
Class: Metabolism > Nucleotide metabolism

Guanine ribonucleotide biosynthesis, IMP => GDP,GTP (module M00050, complete in this genome)
Step 1: IMP => Xanthosine 5'-phosphate. IMP + NAD+ + H2O <=> Xanthosine 5'-phosphate + NADH + H+ (R01130, EC 1.1.1.205). Catalysed by IMP dehydrogenase: amb3781.
Step 2: Xanthosine 5'-phosphate => GMP. ATP + Xanthosine 5'-phosphate + Ammonia <=> AMP + Diphosphate + GMP (R01230, EC 6.3.5.2). Catalysed by GMP synthase (glutamine-hydrolysing): amb0732, amb3473. Alternatively: ATP + Xanthosine 5'-phosphate + L-Glutamine + H2O <=> AMP + Diphosphate + GMP + L-Glutamate (R01231, EC 6.3.5.2). Catalysed by GMP synthase (glutamine-hydrolysing): amb0732, amb3473.
Step 3: GMP <=> GDP. ATP + GMP <=> ADP + GDP (R00332, EC 2.7.4.8). Catalysed by guanylate kinase: amb0748.
Step 4: GDP <=> GTP. ATP + GDP <=> ADP + GTP (R00330, EC 2.7.4.6). Catalysed by nucleoside-diphosphate kinase: amb3561.

Adenine ribonucleotide biosynthesis, IMP => ADP,ATP (module M00049, complete in this genome)
Step 1: IMP => N6-(1,2-Dicarboxyethyl)-AMP. GTP + IMP + L-Aspartate <=> GDP + Orthophosphate + N6-(1,2-Dicarboxyethyl)-AMP (R01135, EC 6.3.4.4). Catalysed by adenylosuccinate synthase: amb3190.
Step 2: N6-(1,2-Dicarboxyethyl)-AMP => AMP. N6-(1,2-Dicarboxyethyl)-AMP <=> Fumarate + AMP (R01083, EC 4.3.2.2). Catalysed by adenylosuccinate lyase: amb3052.
Step 3: AMP <=> ADP. ATP + AMP <=> 2 ADP (R00127, EC 2.7.4.3). Catalysed by adenylate kinase: amb3110.
Step 4: ADP <=> ATP. ATP + NDP <=> ADP + Nucleoside triphosphate (R00331, EC 2.7.4.6). Catalysed by nucleoside-diphosphate kinase: amb3561.

De novo purine biosynthesis, PRPP + glutamine => IMP (module M00048, partly present)
Step 1: 5-Phospho-alpha-D-ribose 1-diphosphate + L-Glutamine => 5-Phosphoribosylamine. 5-Phosphoribosylamine + Diphosphate + L-Glutamate <=> L-Glutamine + 5-Phospho-alpha-D-ribose 1-diphosphate + H2O (R01072, EC 2.4.2.14). Catalysed by amidophosphoribosyltransferase: amb2089.
Step 2: 5-Phosphoribosylamine => 5'-Phosphoribosylglycinamide. Reaction R04144. No gene is listed for this step.
Step 3: 5'-Phosphoribosylglycinamide => 5'-Phosphoribosyl-N-formylglycinamide. 10-Formyltetrahydrofolate + 5'-Phosphoribosylglycinamide <=> Tetrahydrofolate + 5'-Phosphoribosyl-N-formylglycinamide (R04325, EC 2.1.2.2). Catalysed by phosphoribosylglycinamide formyltransferase 1: amb2847.
Step 4: 5'-Phosphoribosyl-N-formylglycinamide => 2-(Formamido)-N1-(5'-phosphoribosyl)acetamidine. ATP + 5'-Phosphoribosyl-N-formylglycinamide + L-Glutamine + H2O <=> ADP + Orthophosphate + 2-(Formamido)-N1-(5'-phosphoribosyl)acetamidine + L-Glutamate (R04463, EC 6.3.5.3). Catalysed by phosphoribosylformylglycinamidine synthase subunit PurS: amb1540; phosphoribosylformylglycinamidine synthase subunit PurQ / glutaminase: amb2114; phosphoribosylformylglycinamidine synthase subunit PurL: amb2115.
Step 5: 2-(Formamido)-N1-(5'-phosphoribosyl)acetamidine => Aminoimidazole ribotide. ATP + 2-(Formamido)-N1-(5'-phosphoribosyl)acetamidine <=> ADP + Orthophosphate + Aminoimidazole ribotide (R04208, EC 6.3.3.1). Catalysed by phosphoribosylformylglycinamidine cyclo-ligase: amb2846.
Step 6: Aminoimidazole ribotide => 5-Carboxyamino-1-(5-phospho-D-ribosyl)imidazole. ATP + Aminoimidazole ribotide + HCO3- <=> ADP + Orthophosphate + 5-Carboxyamino-1-(5-phospho-D-ribosyl)imidazole (R07404, EC 6.3.4.18). Catalysed by 5-(carboxyamino)imidazole ribonucleotide synthase: amb2201.
Step 7: 5-Carboxyamino-1-(5-phospho-D-ribosyl)imidazole <=> 1-(5-Phospho-D-ribosyl)-5-amino-4-imidazolecarboxylate (R07405, EC 5.4.99.18). Catalysed by 5-(carboxyamino)imidazole ribonucleotide mutase: amb2202.
Step 8: 1-(5-Phospho-D-ribosyl)-5-amino-4-imidazolecarboxylate <=> 1-(5'-Phosphoribosyl)-5-amino-4-(N-succinocarboxamide)-imidazole. ATP + 1-(5-Phospho-D-ribosyl)-5-amino-4-imidazolecarboxylate + L-Aspartate <=> ADP + Orthophosphate + 1-(5'-Phosphoribosyl)-5-amino-4-(N-succinocarboxamide)-imidazole (R04591, EC 6.3.2.6). Catalysed by phosphoribosylaminoimidazole-succinocarboxamide synthase: amb1539, amb2031.
Step 9: 1-(5'-Phosphoribosyl)-5-amino-4-(N-succinocarboxamide)-imidazole <=> 1-(5'-Phosphoribosyl)-5-amino-4-imidazolecarboxamide. 1-(5'-Phosphoribosyl)-5-amino-4-(N-succinocarboxamide)-imidazole <=> Fumarate + 1-(5'-Phosphoribosyl)-5-amino-4-imidazolecarboxamide (R04559, EC 4.3.2.2). Catalysed by adenylosuccinate lyase: amb3052.
Step 10: 1-(5'-Phosphoribosyl)-5-amino-4-imidazolecarboxamide => 1-(5'-Phosphoribosyl)-5-formamido-4-imidazolecarboxamide. 10-Formyltetrahydrofolate + 1-(5'-Phosphoribosyl)-5-amino-4-imidazolecarboxamide <=> Tetrahydrofolate + 1-(5'-Phosphoribosyl)-5-formamido-4-imidazolecarboxamide (R04560, EC 2.1.2.3). Catalysed by phosphoribosylaminoimidazolecarboxamide formyltransferase / IMP cyclohydrolase: amb0100.
Step 11: 1-(5'-Phosphoribosyl)-5-formamido-4-imidazolecarboxamide <=> IMP. IMP + H2O <=> 1-(5'-Phosphoribosyl)-5-formamido-4-imidazolecarboxamide (R01127, EC 3.5.4.10). Catalysed by phosphoribosylaminoimidazolecarboxamide formyltransferase / IMP cyclohydrolase: amb0100.

Deoxyribonucleotide biosynthesis, ADP/GDP/CDP/UDP => dATP/dGTP/dCTP/dUTP (module M00053, partly present)
Step 1: ADP => dADP. dADP + Thioredoxin disulfide + H2O <=> Thioredoxin + ADP (R02017, EC 1.17.4.1). Catalysed by ribonucleoside-diphosphate reductase alpha chain: amb2746, amb4446.
Step 2: dADP <=> dATP. ATP + dADP <=> ADP + dATP (R01137, EC 2.7.4.6). Catalysed by nucleoside-diphosphate kinase: amb3561.
Step 3: New starting compound: GDP => dGDP. dGDP + Thioredoxin disulfide + H2O <=> GDP + Thioredoxin (R02019, EC 1.17.4.1). Catalysed by ribonucleoside-diphosphate reductase alpha chain: amb2746, amb4446.
Step 4: dGDP <=> dGTP. ATP + dGDP <=> ADP + dGTP (R01857, EC 2.7.4.6). Catalysed by nucleoside-diphosphate kinase: amb3561.
Step 5: New starting compound: CDP => dCDP. dCDP + Thioredoxin disulfide + H2O <=> Thioredoxin + CDP (R02024, EC 1.17.4.1). Catalysed by ribonucleoside-diphosphate reductase alpha chain: amb2746, amb4446.
Step 6: dCDP => dCTP. ATP + dCDP <=> ADP + dCTP (R02326, EC 2.7.4.6). Catalysed by nucleoside-diphosphate kinase: amb3561.
Step 7: New starting compound: UDP => dUDP. dUDP + Thioredoxin disulfide + H2O <=> Thioredoxin + UDP (R02018, EC 1.17.4.1). Catalysed by ribonucleoside-diphosphate reductase alpha chain: amb2746, amb4446.
Step 8: dUDP => dUTP. ATP + dUDP <=> ADP + dUTP (R02331, EC 2.7.4.6). Catalysed by nucleoside-diphosphate kinase: amb3561.

Adenine ribonucleotide degradation, AMP => Urate (module M00958, partly present)
Step 1: AMP => IMP. Reaction R00181. No gene is listed for this step.
Step 2: IMP => Inosine. IMP + H2O <=> Inosine + Orthophosphate (R01126, EC 3.1.3.5). Catalysed by 5'/3'-nucleotidase: amb2520.
Step 3: From the substrate of step 1: AMP => Adenosine. AMP + H2O <=> Adenosine + Orthophosphate (R00183, EC 3.1.3.5). Catalysed by 5'/3'-nucleotidase: amb2520.
Step 4: Adenosine => Inosine. Adenosine + H2O <=> Inosine + Ammonia (R01560, EC 3.5.4.4). Catalysed by purine-nucleoside/S-methyl-5'-thioadenosine phosphorylase / adenosine deaminase: amb0593.
Step 5: Inosine <=> Hypoxanthine. Inosine + Orthophosphate <=> Hypoxanthine + alpha-D-Ribose 1-phosphate (R01863, EC 2.4.2.1). Catalysed by purine-nucleoside/S-methyl-5'-thioadenosine phosphorylase / adenosine deaminase: amb0593.
Step 6: Hypoxanthine => Xanthine. Reaction R01768 or R01769. No gene is listed for this step.
Step 7: Xanthine => Urate. Reaction R02103 or R02107. No gene is listed for this step.

Guanine ribonucleotide degradation, GMP => Urate (module M00959, partly present)
Step 1: GMP => Guanosine. GMP + H2O <=> Guanosine + Orthophosphate (R01227, EC 3.1.3.5). Catalysed by 5'/3'-nucleotidase: amb2520.
Step 2: Guanosine <=> Guanine. Guanosine + Orthophosphate <=> Guanine + alpha-D-Ribose 1-phosphate (R02147, EC 2.4.2.1). Catalysed by purine-nucleoside/S-methyl-5'-thioadenosine phosphorylase / adenosine deaminase: amb0593.
Step 3: Guanine => Xanthine. Reaction R01676. No gene is listed for this step.
Step 4: Xanthine => Urate. Reaction R02103 or R02107. No gene is listed for this step.

Further reactions
  D-Ribose 5-phosphate => 5-Phospho-alpha-D-ribose 1-diphosphate. ATP + D-Ribose 5-phosphate <=> AMP + 5-Phospho-alpha-D-ribose 1-diphosphate (R01049, EC 2.7.6.1). Catalysed by ribose-phosphate pyrophosphokinase: amb0590.
  1-(5'-Phosphoribosyl)-5-amino-4-imidazolecarboxamide <=> 5-Amino-4-imidazolecarboxyamide. 1-(5'-Phosphoribosyl)-5-amino-4-imidazolecarboxamide + Diphosphate <=> 5-Amino-4-imidazolecarboxyamide + 5-Phospho-alpha-D-ribose 1-diphosphate (R04378, EC 2.4.2.7). Catalysed by adenine phosphoribosyltransferase: amb2849.
  dAMP <=> dADP. ATP + dAMP <=> ADP + dADP (R01547, EC 2.7.4.3). Catalysed by adenylate kinase: amb3110.
  dAMP <=> Deoxyadenosine. dAMP + H2O <=> Deoxyadenosine + Orthophosphate (R02088, EC 3.1.3.5, 3.1.3.89). Catalysed by 5'/3'-nucleotidase: amb2520; 5'-nucleotidase: amb2071.
  AMP <=> Adenine. AMP + Diphosphate <=> Adenine + 5-Phospho-alpha-D-ribose 1-diphosphate (R00190, EC 2.4.2.7). Catalysed by adenine phosphoribosyltransferase: amb2849.
  Adenosine <=> Adenine. Adenosine + Orthophosphate <=> Adenine + alpha-D-Ribose 1-phosphate (R01561, EC 2.4.2.1). Catalysed by purine-nucleoside/S-methyl-5'-thioadenosine phosphorylase / adenosine deaminase: amb0593.
  Xanthine => Xanthosine 5'-phosphate. Xanthosine 5'-phosphate + Diphosphate <=> Xanthine + 5-Phospho-alpha-D-ribose 1-diphosphate (R02142, EC 2.4.2.22). Catalysed by xanthine phosphoribosyltransferase: amb4308.
  Xanthosine 5'-phosphate => Xanthosine. Xanthosine 5'-phosphate + H2O <=> Xanthosine + Orthophosphate (R02719, EC 3.1.3.5). Catalysed by 5'/3'-nucleotidase: amb2520.
  Oxamate => Oxalate + Ammonia. Oxamate + H2O <=> Oxalate + Ammonia (R11617, EC 3.5.1.126). Catalysed by oxamate amidohydrolase: amb4309.
  ATP => AMP. ATP + H2O <=> AMP + Diphosphate (R00087, EC 3.6.1.9). Catalysed by nucleoside triphosphate diphosphatase: amb2392.
  ATP => 3',5'-Cyclic AMP. ATP <=> 3',5'-Cyclic AMP + Diphosphate (R00089, EC 4.6.1.1). Catalysed by adenylate cyclase: amb1226, amb2235, amb3039, amb3040, amb3618, amb4060.
  Guanine => GMP. GMP + Diphosphate <=> Guanine + 5-Phospho-alpha-D-ribose 1-diphosphate (R01229, EC 2.4.2.22). Catalysed by xanthine phosphoribosyltransferase: amb4308.
  dGTP => dGMP. dGTP + H2O <=> dGMP + Diphosphate (R01855, EC 3.6.1.-). Catalysed by XTP/dITP diphosphohydrolase: amb4499.
  dGMP <=> Deoxyguanosine. dGMP + H2O <=> Deoxyguanosine + Orthophosphate (R01968, EC 3.1.3.5, 3.1.3.89). Catalysed by 5'/3'-nucleotidase: amb2520; 5'-nucleotidase: amb2071.
  dGMP <=> dGDP. ATP + dGMP <=> ADP + dGDP (R02090, EC 2.7.4.8). Catalysed by guanylate kinase: amb0748.
  N6-Succino-2-amino-2'-deoxyadenylate => dZMP. N6-Succino-2-amino-2'-deoxyadenylate <=> dZMP + Fumarate (R12851, EC 4.3.2.2). Catalysed by adenylosuccinate lyase: amb3052.
  dZMP => dZDP. dZMP + ATP <=> dZDP + ADP (R12852, EC 2.7.4.8). Catalysed by guanylate kinase: amb0748.
  dZDP => dZTP. dZDP + ATP <=> dZTP + ADP (R12853, EC 2.7.4.6). Catalysed by nucleoside-diphosphate kinase: amb3561.
  GTP => GMP. GTP + H2O <=> GMP + Diphosphate (R00426, EC 3.6.1.9). Catalysed by nucleoside triphosphate diphosphatase: amb2392.
  GTP => Guanosine 3'-diphosphate 5'-triphosphate. ATP + GTP <=> AMP + Guanosine 3'-diphosphate 5'-triphosphate (R00429, EC 2.7.6.5). Catalysed by GTP diphosphokinase / guanosine-3',5'-bis(diphosphate) 3'-diphosphatase: amb1697, amb2253.
  Guanosine 3'-diphosphate 5'-triphosphate <=> Guanosine 3',5'-bis(diphosphate). Guanosine 3'-diphosphate 5'-triphosphate + H2O <=> Guanosine 3',5'-bis(diphosphate) + Orthophosphate (R03409, EC 3.6.1.11, 3.6.1.40). Catalysed by exopolyphosphatase / guanosine-5'-triphosphate,3'-diphosphate pyrophosphatase: amb2839, amb3778.
  Guanosine 3',5'-bis(diphosphate) <=> GDP. Guanosine 3',5'-bis(diphosphate) + H2O <=> GDP + Diphosphate (R00336, EC 3.1.7.2). Catalysed by GTP diphosphokinase / guanosine-3',5'-bis(diphosphate) 3'-diphosphatase: amb1697, amb2253.
  GTP => 3',5'-Cyclic GMP. GTP <=> 3',5'-Cyclic GMP + Diphosphate (R00434, EC 4.6.1.1). Catalysed by adenylate cyclase: amb1226, amb2235, amb3039, amb3040, amb3618, amb4060.
  IDP <=> ITP. ATP + IDP <=> ADP + ITP (R00722, EC 2.7.4.6). Catalysed by nucleoside-diphosphate kinase: amb3561.
  ITP => IMP. ITP + H2O <=> IMP + Diphosphate (R00720, EC 3.6.1.66). Catalysed by XTP/dITP diphosphohydrolase: amb4499; nucleoside triphosphate diphosphatase: amb2392.
  ADP-ribose => D-Ribose 5-phosphate. ADP-ribose + H2O <=> AMP + D-Ribose 5-phosphate (R01054, EC 3.6.1.13, 3.6.1.-). Catalysed by ADP-ribose diphosphatase: amb1307, amb1530.
  alpha-D-Ribose 1-phosphate <=> D-Ribose 5-phosphate (R01057, EC 5.4.2.2). Catalysed by phosphoglucomutase: amb0574.
  XTP => Xanthosine 5'-phosphate. XTP + H2O <=> Xanthosine 5'-phosphate + Diphosphate (R02720, EC 3.6.1.66). Catalysed by XTP/dITP diphosphohydrolase: amb4499.
  dIDP <=> dITP. ATP + dIDP <=> ADP + dITP (R03530, EC 2.7.4.6). Catalysed by nucleoside-diphosphate kinase: amb3561.
  dITP => 2'-Deoxyinosine 5'-phosphate. dITP + H2O <=> 2'-Deoxyinosine 5'-phosphate + Diphosphate (R03531, EC 3.6.1.66). Catalysed by XTP/dITP diphosphohydrolase: amb4499.
  2',3'-Cyclic AMP => 3'-AMP. 2',3'-Cyclic AMP + H2O <=> 3'-AMP (R03537, EC 3.1.4.16). Catalysed by 2',3'-cyclic-nucleotide 2'-phosphodiesterase: amb3223.
  3'-AMP => Adenosine. 3'-AMP + H2O <=> Adenosine + Orthophosphate (R01562, EC 3.1.3.6). Catalysed by 5'/3'-nucleotidase: amb2520.
  2',3'-Cyclic GMP => Guanosine 3'-phosphate. 2',3'-Cyclic GMP + H2O <=> Guanosine 3'-phosphate (R05135, EC 3.1.4.16). Catalysed by 2',3'-cyclic-nucleotide 2'-phosphodiesterase: amb3223.
  Guanosine 3'-phosphate => Guanosine. Guanosine 3'-phosphate + H2O <=> Guanosine + Orthophosphate (R02148, EC 3.1.3.6). Catalysed by 5'/3'-nucleotidase: amb2520.
  Sulfate => Adenylyl sulfate. ATP + Sulfate <=> Diphosphate + Adenylyl sulfate (R00529, EC 2.7.7.4). Catalysed by bifunctional enzyme CysN/CysC: amb2212; sulfate adenylyltransferase subunit 2: amb2211.
  Adenylyl sulfate => 3'-Phosphoadenylyl sulfate. ATP + Adenylyl sulfate <=> ADP + 3'-Phosphoadenylyl sulfate (R00509, EC 2.7.1.25). Catalysed by bifunctional enzyme CysN/CysC: amb2212.

Modules complete in this genome
  Adenine ribonucleotide biosynthesis, IMP => ADP,ATP (M00049)
  Guanine ribonucleotide biosynthesis, IMP => GDP,GTP (M00050)
  PRPP biosynthesis, ribose-5P => PRPP (M00005)
